Organism: Mus musculus (translated from human by orthology)

Regulation collected from pathway and interaction resources:
1. Liph (Lipase member H) acts on [this gene product] [CellTalkDB, EMBRACE, Fantom5, HPMR, Ramilowski2015, connectomeDB2020, iTALK; PMID 10908309, 9716487, 12601009, 16051226]
2. Signalling regulators without a cited paper, each acts on [this gene product]: Adgre5 [CellPhoneDB]
3. Signalling regulators without a cited paper, each inhibits [this gene product]: Rab5a [Wang]
4. Ar (Androgen receptor) regulates transcription of [this gene product] [HTRIdb; PMID 20610535]

Target: Lpar1
Identifier: P61793
Protein name: Lysophosphatidic acid receptor 1